Pathway: RNA degradation - Protaetiibacter intestinalis
KEGG pathway lyd03018
Organism: Protaetiibacter intestinalis (Prokaryotes > Bacteria > Actinomycetota > Protaetiibacter)
The steps and any description are KEGG's general ones. This genome's genes are matched to them by orthology.
Class: Genetic Information Processing > Folding, sorting and degradation

The correct processing, quality control and turnover of cellular RNA molecules are critical to many aspects in the expression of genetic information. In eukaryotes, two major pathways of mRNA decay exist and both pathways are initiated by poly(A) shortening of the mRNA. In the 5' to 3' pathway, this is followed by decapping which then permits the 5' to 3' exonucleolytic degradation of transcripts. In the 3' to 5' pathway, the exosome, a large multisubunit complex, plays a key role. The exosome exists in archaeal cells, too. In bacteria, endoribonuclease E, a key enzyme involved in RNA decay and processing, organizes a protein complex called degradosome. RNase E or R interacts with the phosphate-dependent exoribonuclease polynucleotide phosphorylase, DEAD-box helicases, and additional factors in the RNA-degrading complex.

Genes
D7I47_09230: phosphopyruvate hydratase [K01689; EC 4.2.1.11]
D7I47_00215: polyribonucleotide nucleotidyltransferase [K00962; EC 2.7.7.8]
recQ (D7I47_05100): DNA helicase RecQ [K03654; EC 5.6.2.4]
D7I47_11335: transcription termination factor Rho [K03628]
D7I47_00140: ribonuclease J [K12574; EC 3.1.-.-]
dnaK (D7I47_06390): molecular chaperone DnaK [K04043]
groL (D7I47_03490): chaperonin GroEL [K04077; EC 5.6.1.7]
D7I47_03650: RNA degradosome polyphosphate kinase [K00937; EC 2.7.4.1]
D7I47_05795: CCA tRNA nucleotidyltransferase [K00974; EC 2.7.7.72, 3.1.3.-, 3.1.4.-]
